MapMan bin: Lipid metabolism > lipid trafficking > fatty acid transporter (ABCA)
Species: Lotus japonicus
Database: MapMan bin assignment (PLAZA 5.0)
Identifier: 5.8.5
Parent bin: Lipid metabolism > lipid trafficking

Genes assigned to this bin (1):
- Lj1g0024986
